3,4-dihydroxybenzoate biosynthesis in Sinorhizobium americanum

Class: Aromatic compound metabolism. Proteins placed by automatic annotation (unreviewed entries).

Sub-pathway: 3,4-dihydroxybenzoate from 3-dehydroquinate
Step 2 of 2: 3-dehydroshikimate dehydratase (EC 4.2.1.118). Genes: hpd (SAMCFNEI73_pA0197, A0A1L3LSW1), hpd (SAMCFNEI73_pC0017, A0A1L3LUJ8)
  3-dehydroshikimate = 3,4-dihydroxybenzoate + H2O [RHEA:24848]
